Organism: Penicillium digitatum PHI26. Proteins placed by automatic annotation (unreviewed entries).

Sub-pathway: D-xylulose 5-phosphate from L-arabinose (fungal route)
Step 4 of 5: D-xylulose reductase (EC 1.1.1.9). Genes: PDIG_18820 (K9G4A3), PDIG_12140 (K9GTU9)
  xylitol + NAD(+) = D-xylulose + NADH + H(+) [RHEA:20433]

Pathway: L-arabinose degradation via L-arabinitol (carbohydrate degradation) in Penicillium digitatum PHI26.
